# Protein translocation > nucleus > nucleocytoplasmic transport > cargo receptor activities > import karyopherin (SAD2/EMA1)

Organism: Oryza sativa Kitaake
Source: MapMan bin assignment (PLAZA 5.0)

Genes assigned to this bin (2):
- OsKitaake02g167800
- OsKitaake04g080900

Identifier: 23.5.1.2.8
Parent bin: Protein translocation > nucleus > nucleocytoplasmic transport > cargo receptor activities
